Organism: Lipotes vexillifer. Proteins placed by automatic annotation (unreviewed entries).

Sub-pathway: L-glutamate 5-semialdehyde from L-glutamate
Step 2 of 2: glutamate-5-semialdehyde dehydrogenase (EC 1.2.1.41); glutamate 5-kinase (EC 2.7.2.11). Genes: ALDH18A1 (A0A340YFH3)
  L-glutamate 5-semialdehyde + phosphate + NADP(+) = L-glutamyl 5-phosphate + NADPH + H(+) [RHEA:19541]
  L-glutamate + ATP = L-glutamyl 5-phosphate + ADP [RHEA:14877]

Sub-pathway: L-glutamate 5-semialdehyde from L-ornithine
Step 1 of 1: ornithine aminotransferase (EC 2.6.1.13). Genes: OAT (A0A340Y524)
  a 2-oxocarboxylate + L-ornithine = L-glutamate 5-semialdehyde + an L-alpha-amino acid [RHEA:13877]
  L-ornithine + 2-oxoglutarate = L-glutamate 5-semialdehyde + L-glutamate [RHEA:25160]

Sub-pathway: L-proline from L-glutamate 5-semialdehyde
Step 1 of 1: pyrroline-5-carboxylate reductase (EC 1.5.1.2). Genes: PYCR2 (A0A340WYS4), PYCR3 (A0A340XWT6)
  L-proline + NAD(+) = (S)-1-pyrroline-5-carboxylate + NADH + 2 H(+) [RHEA:14105]
  L-proline + NADP(+) = (S)-1-pyrroline-5-carboxylate + NADPH + 2 H(+) [RHEA:14109]
Step 1 of 1: pyrroline-5-carboxylate reductase (EC 1.5.1.2). Genes: PYCR1 (A0A340XSQ1)
  L-proline + NADP(+) = (S)-1-pyrroline-5-carboxylate + NADPH + 2 H(+) [RHEA:14109]
  L-proline + NAD(+) = (S)-1-pyrroline-5-carboxylate + NADH + 2 H(+) [RHEA:14105]

Pathway: L-proline biosynthesis (amino-acid biosynthesis) in Lipotes vexillifer.
